# Oxidative phosphorylation - Archaeoglobus fulgidus DSM 8774
KEGG pathway afg00190
Organism: Archaeoglobus fulgidus DSM 8774 (Prokaryotes > Archaea > Methanobacteriota > Archaeoglobus)
Projected from a reference pathway through KEGG orthologs, so not all of it need apply to this organism.
Class: Metabolism > Energy metabolism

Reactions
Succinate + Quinone => Fumarate + Hydroquinone. Quinone + Succinate <=> Hydroquinone + Fumarate (R02164, EC 1.3.5.1). Catalysed by succinate dehydrogenase flavoprotein subunit: AFULGI_00007610; succinate dehydrogenase iron-sulfur subunit: AFULGI_00007620; succinate dehydrogenase cytochrome b subunit: AFULGI_00007630; succinate dehydrogenase membrane anchor subunit: AFULGI_00007640.

Other genes on the map
AFULGI_00023020: protoheme IX farnesyltransferase [K02257; EC 2.5.1.141]
AFULGI_00001410: Heme/copper-type cytochrome/quinol oxidase, subunit 2 [K02275; EC 7.1.1.9]
AFULGI_00001740: Cytochrome c, mono- and diheme variant [K02275; EC 7.1.1.9]
AFULGI_00025950: Cytochrome bd-type quinol oxidase, subunit 1 [K00425; EC 7.1.1.7]
AFULGI_00025960: Cytochrome bd-type quinol oxidase, subunit 1 [K00425; EC 7.1.1.7]
AFULGI_00012650: ATP synthase archaeal, A subunit [K02117; EC 7.1.2.2, 7.2.2.1]
AFULGI_00012660: ATP synthase archaeal, B subunit [K02118]
AFULGI_00012630: ATP synthase A1, C subunit [K02119]
AFULGI_00012670: H(+)-transporting ATP synthase, vacuolar type, subunit D [K02120]
AFULGI_00012620: Archaeal/vacuolar-type H+-ATPase subunit E [K02121]
AFULGI_00012640: Archaeal/vacuolar-type H+-ATPase subunit F [K02122]
AFULGI_00012590: ATP synthase archaeal, H subunit [K02107]
AFULGI_00012600: Archaeal/vacuolar-type H+-ATPase subunit I [K02123]
AFULGI_00012610: ATP synthase subunit C [K02124]
AFULGI_00008370: Inorganic pyrophosphatase/exopolyphosphatase [K15986; EC 3.6.1.1]

Modules complete in this genome
Succinate dehydrogenase, prokaryotes (M00149)
V/A-type ATPase, prokaryotes (M00159)
